Valine, leucine and isoleucine degradation - Actinokineospora sp. UTMC 2448
KEGG pathway actu00280
Organism: Actinokineospora sp. UTMC 2448 (Prokaryotes > Bacteria > Actinomycetota > Actinokineospora)
Genes are placed on KEGG's reference pathway by orthology. The organism may not use every step.
Class: Metabolism > Amino acid metabolism

Propanoyl-CoA metabolism, propanoyl-CoA => succinyl-CoA (module M00741, complete in this genome)
(1) Propanoyl-CoA => (S)-Methylmalonyl-CoA. ATP + Propanoyl-CoA + HCO3- <=> ADP + Orthophosphate + (S)-Methylmalonyl-CoA (R01859, EC 6.4.1.3). Catalysed by propionyl-CoA carboxylase beta subunit: accD5_2 (Actkin_02681); acetyl-CoA/propionyl-CoA/long-chain acyl-CoA carboxylase, biotin carboxylase, biotin carboxyl carrier protein: accC_1 (Actkin_05640); propionyl-CoA/long-chain acyl-CoA carboxylase carboxyl transferase subunit: accD5_3 (Actkin_05646); acyl-CoA carboxylase epsilon subunit: Actkin_05645.
(2) (S)-Methylmalonyl-CoA <=> (R)-Methylmalonyl-CoA. (R)-Methylmalonyl-CoA <=> (S)-Methylmalonyl-CoA (R02765, EC 5.1.99.1). Catalysed by methylmalonyl-CoA/ethylmalonyl-CoA epimerase: Actkin_05081.
(3) (R)-Methylmalonyl-CoA <=> Succinyl-CoA (R00833, EC 5.4.99.2). Catalysed by methylmalonyl-CoA mutase: mutB (Actkin_05569), mutA (Actkin_05570).

Leucine degradation, leucine => acetoacetate + acetyl-CoA (module M00036, partly present)
(1) L-Leucine <=> 4-Methyl-2-oxopentanoate. L-Leucine + 2-Oxoglutarate <=> 4-Methyl-2-oxopentanoate + L-Glutamate (R01090, EC 2.6.1.42). Catalysed by branched-chain amino acid aminotransferase: ilvE (Actkin_01547).
(2) 4-Methyl-2-oxopentanoate + Enzyme N6-(lipoyl)lysine => [Dihydrolipoyllysine-residue (2-methylpropanoyl)transferase] S-(3-methylbutanoyl)dihydrolipoyllysine. 4-Methyl-2-oxopentanoate + Thiamin diphosphate <=> 3-Methyl-1-hydroxybutyl-ThPP + CO2 (R07601, EC 1.2.4.4). Catalysed by 2-oxoisovalerate dehydrogenase E1 component subunit alpha: bkdA (Actkin_06381); 2-oxoisovalerate dehydrogenase E1 component subunit beta: bkdB (Actkin_06380). Then: 3-Methyl-1-hydroxybutyl-ThPP + Enzyme N6-(lipoyl)lysine <=> [Dihydrolipoyllysine-residue (2-methylpropanoyl)transferase] S-(3-methylbutanoyl)dihydrolipoyllysine + Thiamin diphosphate (R07602, EC 1.2.4.4). Catalysed by 2-oxoisovalerate dehydrogenase E1 component subunit alpha: bkdA; 2-oxoisovalerate dehydrogenase E1 component subunit beta: bkdB.
(3) [Dihydrolipoyllysine-residue (2-methylpropanoyl)transferase] S-(3-methylbutanoyl)dihydrolipoyllysine => 3-Methylbutanoyl-CoA + Enzyme N6-(dihydrolipoyl)lysine. 3-Methylbutanoyl-CoA + Enzyme N6-(dihydrolipoyl)lysine <=> CoA + [Dihydrolipoyllysine-residue (2-methylpropanoyl)transferase] S-(3-methylbutanoyl)dihydrolipoyllysine (R04097, EC 2.3.1.168). Catalysed by 2-oxoisovalerate dehydrogenase E2 component (dihydrolipoyl transacylase): pdhC (Actkin_06379).
(4) Enzyme N6-(dihydrolipoyl)lysine => Enzyme N6-(lipoyl)lysine. Enzyme N6-(dihydrolipoyl)lysine + NAD+ <=> Enzyme N6-(lipoyl)lysine + NADH + H+ (R07618, EC 1.8.1.4). Catalysed by dihydrolipoyl dehydrogenase: pdhD (Actkin_01543), lpdC (Actkin_04511).
(5) From the product of step 3: 3-Methylbutanoyl-CoA => 3-Methylcrotonyl-CoA. 3-Methylbutanoyl-CoA + FAD <=> 3-Methylcrotonyl-CoA + FADH2 (R04095, EC 1.3.8.7). Catalysed by acyl-CoA dehydrogenase: bbsG_1 (Actkin_01251), mmgC_2 (Actkin_01804), bbsG_2 (Actkin_02347), mmgC_4 (Actkin_03243), acdA_5 (Actkin_04530), mmgC_10 (Actkin_05409).
(6) 3-Methylcrotonyl-CoA => 3-Methylglutaconyl-CoA. ATP + 3-Methylcrotonyl-CoA + HCO3- <=> ADP + Orthophosphate + 3-Methylglutaconyl-CoA (R04138, EC 6.4.1.4). Catalysed by 3-methylcrotonyl-CoA carboxylase alpha subunit: accA1_3 (Actkin_05415); 3-methylcrotonyl-CoA carboxylase beta subunit: Actkin_05416.
(7) 3-Methylglutaconyl-CoA <=> (S)-3-Hydroxy-3-methylglutaryl-CoA. Reaction R02085. No gene is listed for this step.
(8) (S)-3-Hydroxy-3-methylglutaryl-CoA => Acetoacetate. (S)-3-Hydroxy-3-methylglutaryl-CoA <=> Acetyl-CoA + Acetoacetate (R01360, EC 4.1.3.4). Catalysed by hydroxymethylglutaryl-CoA lyase: yngG (Actkin_05650).

Further reactions
  3-Methyl-2-oxobutanoic acid + Thiamin diphosphate => 2-Methyl-1-hydroxypropyl-ThPP. 3-Methyl-2-oxobutanoic acid + Thiamin diphosphate <=> 2-Methyl-1-hydroxypropyl-ThPP + CO2 (R07599, EC 1.2.4.4). Catalysed by 2-oxoisovalerate dehydrogenase E1 component subunit alpha: bkdA; 2-oxoisovalerate dehydrogenase E1 component subunit beta: bkdB.
  2-Methyl-1-hydroxypropyl-ThPP + Enzyme N6-(lipoyl)lysine <=> [Dihydrolipoyllysine-residue (2-methylpropanoyl)transferase] S-(2-methylpropanoyl)dihydrolipoyllysine + Thiamin diphosphate (R07600, EC 1.2.4.4). Catalysed by 2-oxoisovalerate dehydrogenase E1 component subunit alpha: bkdA; 2-oxoisovalerate dehydrogenase E1 component subunit beta: bkdB.
  (S)-3-Methyl-2-oxopentanoic acid + Thiamin diphosphate => 2-Methyl-1-hydroxybutyl-ThPP. (S)-3-Methyl-2-oxopentanoic acid + Thiamin diphosphate <=> 2-Methyl-1-hydroxybutyl-ThPP + CO2 (R07603, EC 1.2.4.4). Catalysed by 2-oxoisovalerate dehydrogenase E1 component subunit alpha: bkdA; 2-oxoisovalerate dehydrogenase E1 component subunit beta: bkdB.
  Enzyme N6-(lipoyl)lysine + 2-Methyl-1-hydroxybutyl-ThPP => [Dihydrolipoyllysine-residue (2-methylpropanoyl)transferase] S-(2-methylbutanoyl)dihydrolipoyllysine + Thiamin diphosphate. 2-Methyl-1-hydroxybutyl-ThPP + Enzyme N6-(lipoyl)lysine <=> [Dihydrolipoyllysine-residue (2-methylpropanoyl)transferase] S-(2-methylbutanoyl)dihydrolipoyllysine + Thiamin diphosphate (R07604, EC 1.2.4.4). Catalysed by 2-oxoisovalerate dehydrogenase E1 component subunit alpha: bkdA; 2-oxoisovalerate dehydrogenase E1 component subunit beta: bkdB.
  [Dihydrolipoyllysine-residue (2-methylpropanoyl)transferase] S-(2-methylbutanoyl)dihydrolipoyllysine => (S)-2-Methylbutanoyl-CoA + Enzyme N6-(dihydrolipoyl)lysine. (S)-2-Methylbutanoyl-CoA + Enzyme N6-(dihydrolipoyl)lysine <=> CoA + [Dihydrolipoyllysine-residue (2-methylpropanoyl)transferase] S-(2-methylbutanoyl)dihydrolipoyllysine (R03174, EC 2.3.1.168). Catalysed by 2-oxoisovalerate dehydrogenase E2 component (dihydrolipoyl transacylase): pdhC.
  (S)-2-Methylbutanoyl-CoA => 2-Methylbut-2-enoyl-CoA. (S)-2-Methylbutanoyl-CoA + Acceptor <=> 2-Methylbut-2-enoyl-CoA + Reduced acceptor (R03172, EC 1.3.8.5, 1.3.8.7). Catalysed by acyl-CoA dehydrogenase: bbsG_1, mmgC_2, bbsG_2, mmgC_4, acdA_5, mmgC_10; short-chain 2-methylacyl-CoA dehydrogenase: mmgC_11 (Actkin_05414).
  2-Methylbut-2-enoyl-CoA => (2S,3S)-3-Hydroxy-2-methylbutanoyl-CoA. (2S,3S)-3-Hydroxy-2-methylbutanoyl-CoA <=> 2-Methylbut-2-enoyl-CoA + H2O (R04204, EC 4.2.1.17). Catalysed by enoyl-CoA hydratase: Actkin_05053, Actkin_06001; 3-hydroxyacyl-CoA dehydrogenase / enoyl-CoA hydratase / 3-hydroxybutyryl-CoA epimerase: fadJ_2 (Actkin_01813).
  (2S,3S)-3-Hydroxy-2-methylbutanoyl-CoA <=> 2-Methylacetoacetyl-CoA. (2S,3S)-3-Hydroxy-2-methylbutanoyl-CoA + NAD+ <=> 2-Methylacetoacetyl-CoA + NADH + H+ (R04203, EC 1.1.1.35). Catalysed by 3-hydroxyacyl-CoA dehydrogenase / enoyl-CoA hydratase / 3-hydroxybutyryl-CoA epimerase: fadJ_2.
  2-Methylacetoacetyl-CoA => Propanoyl-CoA + Acetyl-CoA. Propanoyl-CoA + Acetyl-CoA <=> CoA + 2-Methylacetoacetyl-CoA (R00927, EC 2.3.1.16). Catalysed by acetyl-CoA acyltransferase: paaJ (Actkin_01717), fadA_3 (Actkin_02351).
  Acetyl-CoA <=> Acetoacetyl-CoA. 2 Acetyl-CoA <=> CoA + Acetoacetyl-CoA (R00238, EC 2.3.1.16, 2.3.1.9). Catalysed by acetyl-CoA C-acetyltransferase: fadA_3, fadA_1 (Actkin_00704), fadA_2 (Actkin_01812), bktB (Actkin_04739), Actkin_05080, fadI (Actkin_06399); acetyl-CoA acyltransferase: paaJ, fadA_3.
  [Dihydrolipoyllysine-residue (2-methylpropanoyl)transferase] S-(2-methylpropanoyl)dihydrolipoyllysine => 2-Methylpropanoyl-CoA + Enzyme N6-(dihydrolipoyl)lysine. 2-Methylpropanoyl-CoA + Enzyme N6-(dihydrolipoyl)lysine <=> CoA + [Dihydrolipoyllysine-residue (2-methylpropanoyl)transferase] S-(2-methylpropanoyl)dihydrolipoyllysine (R02662, EC 2.3.1.168). Catalysed by 2-oxoisovalerate dehydrogenase E2 component (dihydrolipoyl transacylase): pdhC.
  2-Methylpropanoyl-CoA => 2-Methylprop-2-enoyl-CoA. 2-Methylpropanoyl-CoA + Acceptor <=> 2-Methylprop-2-enoyl-CoA + Reduced acceptor (R02661, EC 1.3.8.5, 1.3.8.7). Catalysed by acyl-CoA dehydrogenase: bbsG_1, mmgC_2, bbsG_2, mmgC_4, acdA_5, mmgC_10; short-chain 2-methylacyl-CoA dehydrogenase: mmgC_11.
  2-Methylprop-2-enoyl-CoA => (S)-3-Hydroxyisobutyryl-CoA. 2-Methylprop-2-enoyl-CoA + H2O <=> (S)-3-Hydroxyisobutyryl-CoA (R04224, EC 4.2.1.17). Catalysed by enoyl-CoA hydratase: Actkin_05053, Actkin_06001; 3-hydroxyacyl-CoA dehydrogenase / enoyl-CoA hydratase / 3-hydroxybutyryl-CoA epimerase: fadJ_2.
  (S)-3-Hydroxyisobutyrate <=> (S)-Methylmalonate semialdehyde. (S)-3-Hydroxyisobutyrate + NAD+ <=> (S)-Methylmalonate semialdehyde + NADH + H+ (R05066, EC 1.1.1.31). Catalysed by 3-hydroxyisobutyrate dehydrogenase: glxR_2 (Actkin_01246).
  (S)-Methylmalonate semialdehyde => Methylmalonate. (S)-Methylmalonate semialdehyde + NAD+ + H2O <=> Methylmalonate + NADH + H+ (R03869, EC 1.2.1.3). Catalysed by aldehyde dehydrogenase (NAD+): ald_1 (Actkin_01322), betB_1 (Actkin_03782), aldA_2 (Actkin_05688).
  3-Methylcrotonyl-CoA <=> 3-Hydroxyisovaleryl-CoA. 3-Hydroxyisovaleryl-CoA <=> 3-Methylcrotonyl-CoA + H2O (R04137, EC 4.2.1.17). Catalysed by enoyl-CoA hydratase: Actkin_05053, Actkin_06001; 3-hydroxyacyl-CoA dehydrogenase / enoyl-CoA hydratase / 3-hydroxybutyryl-CoA epimerase: fadJ_2.
  Acetoacetate <=> Acetoacetyl-CoA. Succinyl-CoA + Acetoacetate <=> Succinate + Acetoacetyl-CoA (R00410, EC 2.8.3.5). Catalysed by 3-oxoacid CoA-transferase subunit A: scoA_1 (Actkin_00193), scoA_2 (Actkin_02881); 3-oxoacid CoA-transferase subunit B: scoB_1 (Actkin_00192), scoB_2 (Actkin_02883).
  L-Valine <=> 3-Methyl-2-oxobutanoic acid. L-Valine + 2-Oxoglutarate <=> 3-Methyl-2-oxobutanoic acid + L-Glutamate (R01214, EC 2.6.1.42). Catalysed by branched-chain amino acid aminotransferase: ilvE.
  2-Methyl-3-oxopropanoate => Propanoyl-CoA. 2-Methyl-3-oxopropanoate + CoA + NAD+ <=> Propanoyl-CoA + CO2 + NADH + H+ (R00922, EC 1.2.1.27). Catalysed by malonate-semialdehyde dehydrogenase (acetylating) / methylmalonate-semialdehyde dehydrogenase: mmsA_1 (Actkin_02929), mmsA_2 (Actkin_05297).
  L-Isoleucine <=> (S)-3-Methyl-2-oxopentanoic acid. L-Isoleucine + 2-Oxoglutarate <=> (S)-3-Methyl-2-oxopentanoic acid + L-Glutamate (R02199, EC 2.6.1.42). Catalysed by branched-chain amino acid aminotransferase: ilvE.

Modules complete in this genome
  Propanoyl-CoA metabolism, propanoyl-CoA => succinyl-CoA (M00741)
